Bartonella sp. C271 J117

Carbohydrate-active enzymes of this genome, by CAZy family (locus or protein name [GenBank protein]).
Taxonomy ID: 3070220
Lineage: cellular organisms; Bacteria; Pseudomonadati; Pseudomonadota; Alphaproteobacteria; Hyphomicrobiales; Bartonellaceae; Bartonella
Glycoside Hydrolases (GH) in 13 proteins; GlycosylTransferases (GT) in 10 proteins; Carbohydrate Esterases (CE) in 1 proteins; Carbohydrate-Binding Modules (CBM) in 1 proteins

GH3 (1): ACRYCR_00990 (NagZ) [XVO59246.1]
GH23 (3): ACRYCR_01190 [XVO59282.1]; ACRYCR_04260 [XVO58532.1]; ACRYCR_02625 [XVO59537.1]
GH24 (4): ACRYCR_02645 [XVO59541.1]; ACRYCR_05760 [XVO58790.1]; ACRYCR_01675 [XVO59369.1]; ACRYCR_04795 [XVO58630.1]
GH103 (1): ACRYCR_00725 [XVO59195.1]
GHnc (2): ACRYCR_07120 [XVO59034.1]; ACRYCR_04460 [XVO58568.1]
GT4 (1): ACRYCR_05150 [XVO58690.1]
GT19 (1): ACRYCR_02360 (LpxB) [XVO59489.1]
GT28 (1): ACRYCR_01240 [XVO59290.1]
GT30 (1): ACRYCR_00385 (WaaA) [XVO59137.1]
GT32 (1): ACRYCR_03830 [XVO58454.1]
GT51 (3): ACRYCR_04960 [XVO58656.1]; ACRYCR_03185 [XVO59631.1]; ACRYCR_06205 (MtgA) [XVO58872.1]
GT84+GH189+GH94 (1): ACRYCR_07185 [XVO59047.1]
GT119 (1): ACRYCR_01235 [XVO59730.1]
CE11 (1): ACRYCR_01275 (LpxC) [XVO59297.1]
CBM50 (1): ACRYCR_01030 [XVO59254.1]